A KEGG organism pathway
Organism: Ligilactobacillus ruminis (Prokaryotes > Bacteria > Bacilli > Ligilactobacillus)
Genes are placed on KEGG's reference pathway by orthology. The organism may not use every step.

Reaction sequence 1
1. 5-Phospho-alpha-D-ribose 1-diphosphate + L-Glutamine => 5-Phosphoribosylamine. 5-Phosphoribosylamine + Diphosphate + L-Glutamate <=> L-Glutamine + 5-Phospho-alpha-D-ribose 1-diphosphate + H2O (R01072, EC 2.4.2.14). Catalysed by amidophosphoribosyltransferase: purF (LRC_11300).
2. 5-Phosphoribosylamine => 5'-Phosphoribosylglycinamide. ATP + 5-Phosphoribosylamine + Glycine <=> ADP + Orthophosphate + 5'-Phosphoribosylglycinamide (R04144, EC 6.3.4.13). Catalysed by phosphoribosylamine---glycine ligase: purD (LRC_11260).
3. 5'-Phosphoribosylglycinamide => 5'-Phosphoribosyl-N-formylglycinamide. 10-Formyltetrahydrofolate + 5'-Phosphoribosylglycinamide <=> Tetrahydrofolate + 5'-Phosphoribosyl-N-formylglycinamide (R04325, EC 2.1.2.2). Catalysed by phosphoribosylglycinamide formyltransferase 1: purN (LRC_11280).
4. 5'-Phosphoribosyl-N-formylglycinamide => 2-(Formamido)-N1-(5'-phosphoribosyl)acetamidine. ATP + 5'-Phosphoribosyl-N-formylglycinamide + L-Glutamine + H2O <=> ADP + Orthophosphate + 2-(Formamido)-N1-(5'-phosphoribosyl)acetamidine + L-Glutamate (R04463, EC 6.3.5.3). Catalysed by phosphoribosylformylglycinamidine synthase subunit PurS: purS (LRC_11330); phosphoribosylformylglycinamidine synthase subunit PurQ / glutaminase: purQ (LRC_11320); phosphoribosylformylglycinamidine synthase subunit PurL: purL (LRC_11310).
5. 2-(Formamido)-N1-(5'-phosphoribosyl)acetamidine => Aminoimidazole ribotide. ATP + 2-(Formamido)-N1-(5'-phosphoribosyl)acetamidine <=> ADP + Orthophosphate + Aminoimidazole ribotide (R04208, EC 6.3.3.1). Catalysed by phosphoribosylformylglycinamidine cyclo-ligase: purM (LRC_11290).
6. Aminoimidazole ribotide => 5-Carboxyamino-1-(5-phospho-D-ribosyl)imidazole. ATP + Aminoimidazole ribotide + HCO3- <=> ADP + Orthophosphate + 5-Carboxyamino-1-(5-phospho-D-ribosyl)imidazole (R07404, EC 6.3.4.18). Catalysed by 5-(carboxyamino)imidazole ribonucleotide synthase: purK (LRC_05000), purK (LRC_11380).
7. 5-Carboxyamino-1-(5-phospho-D-ribosyl)imidazole <=> 1-(5-Phospho-D-ribosyl)-5-amino-4-imidazolecarboxylate (R07405, EC 5.4.99.18). Catalysed by 5-(carboxyamino)imidazole ribonucleotide mutase: purE (LRC_11390).
8. 1-(5-Phospho-D-ribosyl)-5-amino-4-imidazolecarboxylate <=> 1-(5'-Phosphoribosyl)-5-amino-4-(N-succinocarboxamide)-imidazole. ATP + 1-(5-Phospho-D-ribosyl)-5-amino-4-imidazolecarboxylate + L-Aspartate <=> ADP + Orthophosphate + 1-(5'-Phosphoribosyl)-5-amino-4-(N-succinocarboxamide)-imidazole (R04591, EC 6.3.2.6). Catalysed by phosphoribosylaminoimidazole-succinocarboxamide synthase: purC (LRC_11340).
9. 1-(5'-Phosphoribosyl)-5-amino-4-(N-succinocarboxamide)-imidazole <=> 1-(5'-Phosphoribosyl)-5-amino-4-imidazolecarboxamide. 1-(5'-Phosphoribosyl)-5-amino-4-(N-succinocarboxamide)-imidazole <=> Fumarate + 1-(5'-Phosphoribosyl)-5-amino-4-imidazolecarboxamide (R04559, EC 4.3.2.2). Catalysed by adenylosuccinate lyase: purB (LRC_11370).
10. 1-(5'-Phosphoribosyl)-5-amino-4-imidazolecarboxamide => 1-(5'-Phosphoribosyl)-5-formamido-4-imidazolecarboxamide. 10-Formyltetrahydrofolate + 1-(5'-Phosphoribosyl)-5-amino-4-imidazolecarboxamide <=> Tetrahydrofolate + 1-(5'-Phosphoribosyl)-5-formamido-4-imidazolecarboxamide (R04560, EC 2.1.2.3). Catalysed by phosphoribosylaminoimidazolecarboxamide formyltransferase / IMP cyclohydrolase: purH (LRC_11270).
11. 1-(5'-Phosphoribosyl)-5-formamido-4-imidazolecarboxamide <=> IMP. IMP + H2O <=> 1-(5'-Phosphoribosyl)-5-formamido-4-imidazolecarboxamide (R01127, EC 3.5.4.10). Catalysed by phosphoribosylaminoimidazolecarboxamide formyltransferase / IMP cyclohydrolase: purH.

Reaction sequence 2 (genes listed for only part of it)
1. IMP => Xanthosine 5'-phosphate. IMP + NAD+ + H2O <=> Xanthosine 5'-phosphate + NADH + H+ (R01130, EC 1.1.1.205). Catalysed by IMP dehydrogenase: LRC_16360.
2. Xanthosine 5'-phosphate => GMP. ATP + Xanthosine 5'-phosphate + Ammonia <=> AMP + Diphosphate + GMP (R01230, EC 6.3.5.2). Catalysed by GMP synthase (glutamine-hydrolysing): LRC_18220. Alternatively: ATP + Xanthosine 5'-phosphate + L-Glutamine + H2O <=> AMP + Diphosphate + GMP + L-Glutamate (R01231, EC 6.3.5.2). Catalysed by GMP synthase (glutamine-hydrolysing): LRC_18220.
3. GMP <=> GDP. ATP + GMP <=> ADP + GDP (R00332, EC 2.7.4.8). Catalysed by guanylate kinase: gmk (LRC_01820), gmk (LRC_12250).
4. GDP <=> GTP. Reaction R00330. No gene is listed for this step.

Reaction sequence 3 (genes listed for only part of it)
1. IMP => N6-(1,2-Dicarboxyethyl)-AMP. GTP + IMP + L-Aspartate <=> GDP + Orthophosphate + N6-(1,2-Dicarboxyethyl)-AMP (R01135, EC 6.3.4.4). Catalysed by adenylosuccinate synthase: purA (LRC_00320).
2. N6-(1,2-Dicarboxyethyl)-AMP => AMP. N6-(1,2-Dicarboxyethyl)-AMP <=> Fumarate + AMP (R01083, EC 4.3.2.2). Catalysed by adenylosuccinate lyase: purB.
3. AMP <=> ADP. ATP + AMP <=> 2 ADP (R00127, EC 2.7.4.3). Catalysed by adenylate kinase: adk (LRC_02970).
4. ADP <=> ATP. Reaction R00331. No gene is listed for this step.

Further reactions
- D-Ribose 5-phosphate => 5-Phospho-alpha-D-ribose 1-diphosphate. ATP + D-Ribose 5-phosphate <=> AMP + 5-Phospho-alpha-D-ribose 1-diphosphate (R01049, EC 2.7.6.1). Catalysed by ribose-phosphate pyrophosphokinase: ribP (LRC_04590), LRC_16610.
- 1-(5'-Phosphoribosyl)-5-amino-4-imidazolecarboxamide <=> 5-Amino-4-imidazolecarboxyamide. 1-(5'-Phosphoribosyl)-5-amino-4-imidazolecarboxamide + Diphosphate <=> 5-Amino-4-imidazolecarboxyamide + 5-Phospho-alpha-D-ribose 1-diphosphate (R04378, EC 2.4.2.7). Catalysed by adenine phosphoribosyltransferase: apt (LRC_10550).
- Hypoxanthine => IMP. IMP + Diphosphate <=> Hypoxanthine + 5-Phospho-alpha-D-ribose 1-diphosphate (R01132, EC 2.4.2.8). Catalysed by hypoxanthine phosphoribosyltransferase: hpt (LRC_03550).
- dAMP <=> dADP. ATP + dAMP <=> ADP + dADP (R01547, EC 2.7.4.3). Catalysed by adenylate kinase: adk.
- AMP <=> Adenine. AMP + Diphosphate <=> Adenine + 5-Phospho-alpha-D-ribose 1-diphosphate (R00190, EC 2.4.2.7). Catalysed by adenine phosphoribosyltransferase: apt.
- Xanthine => Xanthosine 5'-phosphate. Xanthosine 5'-phosphate + Diphosphate <=> Xanthine + 5-Phospho-alpha-D-ribose 1-diphosphate (R02142, EC 2.4.2.22, 2.4.2.8). Catalysed by hypoxanthine phosphoribosyltransferase: hpt; xanthine phosphoribosyltransferase: gpt (LRC_04980).
- P1,P4-Bis(5'-adenosyl)tetraphosphate => ADP. P1,P4-Bis(5'-adenosyl)tetraphosphate + H2O <=> 2 ADP (R00125, EC 3.6.1.41). Catalysed by bis(5'-nucleosyl)-tetraphosphatase (symmetrical): LRC_10750.
- ADP => dADP. dADP + Thioredoxin disulfide + H2O <=> Thioredoxin + ADP (R02017, EC 1.17.4.1). Catalysed by ribonucleoside-diphosphate reductase alpha chain: nrdA (LRC_15430); ribonucleoside-diphosphate reductase beta chain: nrdF (LRC_15420).
- ATP => dATP. ATP + Formate <=> dATP + CO2 + H2O (R11634, EC 1.1.98.6). Catalysed by ribonucleoside-triphosphate reductase (formate): nrdD (LRC_07600).
- GMP => IMP. IMP + Ammonia + NADP+ <=> GMP + NADPH + H+ (R01134, EC 1.7.1.7). Catalysed by GMP reductase: guaC (LRC_07760).
- Guanine => GMP. GMP + Diphosphate <=> Guanine + 5-Phospho-alpha-D-ribose 1-diphosphate (R01229, EC 2.4.2.22, 2.4.2.8). Catalysed by hypoxanthine phosphoribosyltransferase: hpt; xanthine phosphoribosyltransferase: gpt.
- GDP => dGDP. dGDP + Thioredoxin disulfide + H2O <=> GDP + Thioredoxin (R02019, EC 1.17.4.1). Catalysed by ribonucleoside-diphosphate reductase alpha chain: nrdA; ribonucleoside-diphosphate reductase beta chain: nrdF.
- dGTP => dGMP. dGTP + H2O <=> dGMP + Diphosphate (R01855, EC 3.6.1.-). Catalysed by XTP/dITP diphosphohydrolase: LRC_13910.
- dGMP <=> dGDP. ATP + dGMP <=> ADP + dGDP (R02090, EC 2.7.4.8). Catalysed by guanylate kinase: gmk.
- N6-Succino-2-amino-2'-deoxyadenylate => dZMP. N6-Succino-2-amino-2'-deoxyadenylate <=> dZMP + Fumarate (R12851, EC 4.3.2.2). Catalysed by adenylosuccinate lyase: purB.
- dZMP => dZDP. dZMP + ATP <=> dZDP + ADP (R12852, EC 2.7.4.8). Catalysed by guanylate kinase: gmk.
- GTP => Guanosine 3'-diphosphate 5'-triphosphate. ATP + GTP <=> AMP + Guanosine 3'-diphosphate 5'-triphosphate (R00429, EC 2.7.6.5). Catalysed by GTP diphosphokinase / guanosine-3',5'-bis(diphosphate) 3'-diphosphatase: relA (LRC_11670); GTP pyrophosphokinase: LRC_07680.
- Guanosine 3'-diphosphate 5'-triphosphate <=> Guanosine 3',5'-bis(diphosphate). Guanosine 3'-diphosphate 5'-triphosphate + H2O <=> Guanosine 3',5'-bis(diphosphate) + Orthophosphate (R03409, EC 3.6.1.11, 3.6.1.40). Catalysed by exopolyphosphatase / guanosine-5'-triphosphate,3'-diphosphate pyrophosphatase: ppx (LRC_04300), ppx (LRC_13350), ppx (LRC_13370).
- Guanosine 3',5'-bis(diphosphate) <=> GDP. Guanosine 3',5'-bis(diphosphate) + H2O <=> GDP + Diphosphate (R00336, EC 3.1.7.2). Catalysed by GTP diphosphokinase / guanosine-3',5'-bis(diphosphate) 3'-diphosphatase: relA.
- GTP => dGTP. GTP + Formate <=> dGTP + CO2 + H2O (R11633, EC 1.1.98.6). Catalysed by ribonucleoside-triphosphate reductase (formate): nrdD.
- ITP => IMP. ITP + H2O <=> IMP + Diphosphate (R00720, EC 3.6.1.66). Catalysed by XTP/dITP diphosphohydrolase: LRC_13910.
- ADP-ribose => D-Ribose 5-phosphate. ADP-ribose + H2O <=> AMP + D-Ribose 5-phosphate (R01054, EC 3.6.1.13, 3.6.1.-). Catalysed by ADP-ribose diphosphatase: nudF (LRC_12840).
- alpha-D-Ribose 1-phosphate <=> D-Ribose 5-phosphate (R01057, EC 5.4.2.2). Catalysed by phosphoglucomutase: LRC_06250.
- XTP => Xanthosine 5'-phosphate. XTP + H2O <=> Xanthosine 5'-phosphate + Diphosphate (R02720, EC 3.6.1.66). Catalysed by XTP/dITP diphosphohydrolase: LRC_13910.
- dITP => 2'-Deoxyinosine 5'-phosphate. dITP + H2O <=> 2'-Deoxyinosine 5'-phosphate + Diphosphate (R03531, EC 3.6.1.66). Catalysed by XTP/dITP diphosphohydrolase: LRC_13910.
- 2',3'-Cyclic AMP => 3'-AMP. 2',3'-Cyclic AMP + H2O <=> 3'-AMP (R03537, EC 3.1.4.16). Catalysed by 2',3'-cyclic-nucleotide 2'-phosphodiesterase: LRC_14260.
- 2',3'-Cyclic GMP => Guanosine 3'-phosphate. 2',3'-Cyclic GMP + H2O <=> Guanosine 3'-phosphate (R05135, EC 3.1.4.16). Catalysed by 2',3'-cyclic-nucleotide 2'-phosphodiesterase: LRC_14260.

This pathway is Purine metabolism - Ligilactobacillus ruminis.
KEGG pathway lrm00230
Class: Metabolism > Nucleotide metabolism

Modules complete in this genome
- De novo purine biosynthesis, PRPP + glutamine => IMP (M00048)
- PRPP biosynthesis, ribose-5P => PRPP (M00005)
